# Folate transport and metabolism - Acetivibrio thermocellus ATCC 27405
KEGG pathway cth04981
Organism: Acetivibrio thermocellus ATCC 27405 (Prokaryotes > Bacteria > Clostridia > Acetivibrio)
The steps and any description are KEGG's general ones. This genome's genes are matched to them by orthology.
Class: Organismal Systems > Digestive system

## Genes
* Cthe_1295: 5-formyltetrahydrofolate cyclo-ligase [K01934; EC 6.3.3.2]
* Cthe_1226: dihydrofolate reductase region [K00287; EC 1.5.1.3]
* Cthe_1058: Glycine hydroxymethyltransferase [K00600; EC 2.1.2.1]
* Cthe_1227: thymidylate synthase [K00560; EC 2.1.1.45]
* Cthe_0645: homocysteine S-methyltransferase [K00548; EC 2.1.1.13]
